AGORA2 Brevibacterium senegalense JC43: Vitamin B2 metabolism
Organism: Brevibacterium senegalense JC43
12 reactions and 9 genes.

- D-ribulose 5-phosphate(2-) → 3,4-dihydroxy-2-butanone 4-phosphate + Formate + H+ in the cytosol. 3,4-Dihydroxy-2-butanone-4-phosphate synthase (EC 4.1.99.12), encoded by HGBR_RS06965 and HGBR_RS06965.
- 4-(1-D-Ribitylamino)-5-aminouracil + 3,4-dihydroxy-2-butanone 4-phosphate → 6,7-Dimethyl-8-(1-D-ribityl)lumazine + 2 H2O + phosphate in the cytosol. riboflavin synthase (EC 2.5.1.9), encoded by HGBR_RS06960.
- 2 6,7-Dimethyl-8-(1-D-ribityl)lumazine → 4-(1-D-Ribitylamino)-5-aminouracil + Riboflavin in the cytosol. riboflavin synthase (EC 2.5.1.9), encoded by HGBR_RS06970.
- ATP + Riboflavin → ADP + FMN + H+ in the cytosol. Riboflavin Kinase (EC 2.7.1.26), encoded by HGBR_RS08020 and HGBR_RS08020.
- ATP + FMN + H+ → FAD + Diphosphate in the cytosol. FMN Adenylyltransferase (EC 2.7.7.2), encoded by HGBR_RS08020 and HGBR_RS08020.
- FMN + H+ + NADH → Reduced FMN + NAD+ in the cytosol. FMN reductase (EC 1.5.1.29), encoded by HGBR_RS08745.
- GTP + 3 H2O → 2,5-Diamino-6-hydroxy-4-(5-phosphoribosylamino)-pyrimidine + Formate + 2 H+ + Diphosphate in the cytosol. GTP cyclohydrolase II (EC 3.5.4.25), encoded by HGBR_RS06965.
- 2,5-Diamino-6-hydroxy-4-(5-phosphoribosylamino)-pyrimidine + H2O + H+ → 5-Amino-6-(5-phosphoribosylamino)uracil + Ammonium in the cytosol. diaminohydroxyphosphoribosylaminopyrimidine deaminase (EC 3.5.4.26), encoded by HGBR_RS06975 and HGBR_RS06975.
- 5-Amino-6-(5-phosphoribosylamino)uracil + H+ + NADPH → 5-Amino-6-(5-phosphoribitylamino)uracil + NADP+ in the cytosol. 5-amino-6-(5-phosphoribosylamino)uracil reductase (EC 1.1.1.193), encoded by HGBR_RS06975.
- 5-Amino-6-(5-phosphoribitylamino)uracil + H2O → 4-(1-D-Ribitylamino)-5-aminouracil + phosphate in the cytosol. pyrimidine phosphatase (EC 3.1.3.-), no gene assigned.
- ATP + GTP → AMP + Guanosine 3-diphosphate 5-triphosphate + H+ in the cytosol. GTP diphosphokinase (EC 2.7.6.5), encoded by HGBR_RS01350.
- H2O + NMN → phosphate + N-Ribosylnicotinamide in the cytosol. 5-Nucleotidase (dTMP) (EC 3.1.3.35, 3.1.3.5, 3.1.3.89), encoded by HGBR_RS07245 or HGBR_RS03710.